Pathway: Protein export - Candidatus Thioglobus autotrophicus
KEGG pathway tho03060
Organism: Candidatus Thioglobus autotrophicus (Prokaryotes > Bacteria > other Gammaproteobacteria > Thioglobus)
Genes are placed on KEGG's reference pathway by orthology. The organism may not use every step.
Class: Genetic Information Processing > Folding, sorting and degradation

The protein export is the active transport of proteins from the cytoplasm to the exterior of the cell, or to the periplasmic compartment in Gram-negative bacteria. The sec dependent pathway is the general protein export system that transports newly synthesized proteins into or across the cell membrane. The translocation channel is formed from a conserved trimeric membrane protein complex, called the Sec61/SecY complex. The twin-arginine translocation (Tat) pathway is another protein transport system that transports folded proteins in bacteria, archaea, and chloroplasts. Many Tat systems comprise three functionally different membrane proteins, TatA, TatB, and TatC, but TatA and TatE seem to have overlapping functions, with TatA having by far the more important role.

## Genes
  SP60_05340: preprotein translocase subunit SecY [K03076]
  SP60_06000: preprotein translocase subunit SecE [K03073]
  SP60_04000: preprotein translocase subunit SecG [K03075]
  secD (SP60_03455): preprotein translocase subunit SecD [K03072]
  SP60_03450: preprotein translocase subunit SecF [K03074]
  SP60_03460: preprotein translocase subunit YajC [K03210]
  SP60_03730: membrane protein insertase [K03217]
  secA (SP60_04085): preprotein translocase subunit SecA [K03070; EC 7.4.2.8]
  SP60_07410: signal recognition particle [K03106; EC 3.6.5.4]
  SP60_06255: cell division protein FtsY [K03110]
  SP60_05860: preprotein translocase subunit TatA [K03116]
  SP60_05855: preprotein translocase subunit TatA [K03117]
  SP60_05850: twin-arginine protein translocation system subunit TatC [K03118]
  SP60_07290: signal peptidase [K03100; EC 3.4.21.89]
  SP60_07135: peptidase A8 [K03101; EC 3.4.23.36]
